Organism: Lactuca sativa
Source: MapMan bin assignment (PLAZA 5.0)

Genes assigned to this bin (15):
Lsat_1_v5_gn_3_85521, Lsat_1_v5_gn_4_159961, Lsat_1_v5_gn_8_86361, Lsat_1_v5_gn_6_70601, Lsat_1_v5_gn_5_54781, Lsat_1_v5_gn_2_135541, Lsat_1_v5_gn_3_14660, Lsat_1_v5_gn_4_92941, Lsat_1_v5_gn_3_133500, Lsat_1_v5_gn_5_141200, Lsat_1_v5_gn_6_10680, Lsat_1_v5_gn_9_78540, Lsat_1_v5_gn_6_81681, Lsat_1_v5_gn_6_75441, Lsat_1_v5_gn_6_17460

MapMan bin: RNA biosynthesis > transcriptional regulation > GRF-GIF transcription factor complex > component GRF
Identifier: 15.5.50.1
Parent bin: RNA biosynthesis > transcriptional regulation > GRF-GIF transcription factor complex
